Organism: Spirodela polyrhiza
Source: MapMan bin assignment (PLAZA 5.0)

Genes assigned to this bin (1):
- Spipo8G0025100

MapMan bin: Protein translocation > nucleus > nucleocytoplasmic transport > cargo receptor activities > export karyopherin (XPO2)
Identifier: 23.5.1.2.10
Parent bin: Protein translocation > nucleus > nucleocytoplasmic transport > cargo receptor activities
